L-threonine degradation via oxydo-reductase pathway in Vibrio fortis

Class: Amino-acid degradation. Proteins placed by automatic annotation (unreviewed entries).

Sub-pathway: glycine from L-threonine
Step 1 of 2: L-threonine 3-dehydrogenase (EC 1.1.1.103). Genes: tdh (VFDL14_14575, A0A066UYQ3)
  L-threonine + NAD(+) = (2S)-2-amino-3-oxobutanoate + NADH + H(+) [RHEA:13161]
Step 2 of 2: glycine C-acetyltransferase (EC 2.3.1.29). Genes: kbl (VFDL14_14570, A0A066UU15)
  glycine + acetyl-CoA = (2S)-2-amino-3-oxobutanoate + CoA [RHEA:20736]
